L-leucine biosynthesis in Flavobacterium laiguense

Class: Amino-acid biosynthesis. Proteins placed by automatic annotation (unreviewed entries).

Sub-pathway: L-leucine from 3-methyl-2-oxobutanoate
Step 2 of 4: 3-isopropylmalate dehydratase (EC 4.2.1.33). Genes: leuC (DB891_00275, A0A2U1K1J3), leuD (DB891_00280, A0A2U1K2T9)
  (2R,3S)-3-isopropylmalate = (2S)-2-isopropylmalate [RHEA:32287]
Step 3 of 4: 3-isopropylmalate dehydrogenase (EC 1.1.1.85). Genes: leuB (DB891_09875, A0A2U1JUR1), leuB (DB891_00305, A0A2U1K2W4)
  (2R,3S)-3-isopropylmalate + NAD(+) = 4-methyl-2-oxopentanoate + CO2 + NADH [RHEA:32271]
